Cellulose degradation in Microbotryum saponariae

Class: Glycan metabolism. Proteins placed by automatic annotation (unreviewed entries).

Other members. Genes: BZ3500_MVSOF-1268-A1-R1_CHR5-2G07741 (A0A2X0KM45)
